A KEGG organism pathway
Organism: Zootermopsis nevadensis (dampwood termite) (Eukaryotes > Animals > Insects > other Insecta)
The steps and any description are KEGG's general ones. This genome's genes are matched to them by orthology.

## Interactions and regulation (reference wiring, genes placed by orthology)
  Key: -> activation, -| inhibition, => induced expression, =| repressed expression, --- binding, -+- dissociation, ..> indirect effect, -/- lost interaction, ... state change.
  110832360 [AMFR] -> the complex of RpL40/RpS27A/110835200 [RP-S27Ae] + Marf group (Marf, Miro, zda, Tom70) (ubiquitination)
  Smurf -> the complex of RpL40/RpS27A/110835200 [RP-S27Ae] + Marf group (ubiquitination)
  110839303 [MARCH5] -> the complex of RpL40/RpS27A/110835200 [RP-S27Ae] + Marf group (ubiquitination)
  110833496 [AMBRA1] -> Pink1; HUWE1
  HUWE1 -> the complex of RpL40/RpS27A/110835200 [RP-S27Ae] + Marf group (ubiquitination)
  the complex of Pink1 + 110835558 [TOM40] + Tom70 + Tom20 -> 110837186 [SIAH1] group (110837186 [SIAH1], 110831982 [SIAH1], 110831983 [SIAH1], 110828903 [SIAH1], 110829342 [SIAH1], 110837177 [SIAH1], 110837178 [SIAH1], 110837181 [SIAH1], 110837183 [SIAH1], 110836180 [SIAH1], 110839042 [SIAH1], 110840248 [SIAH1], 110840251 [SIAH1], 110840252 [SIAH1], 110840253 [SIAH1], 110840254 [SIAH1], 110840256 [SIAH1], 110840257 [SIAH1], 110840259 [SIAH1], 110826904 [SIAH1], 110834849 [SIAH1], 110834850 [SIAH1], 110838571 [SIAH1], 110838810 [SIAH1], 110832860 [SIAH1], 110833383 [SIAH1]); ari-1; Atg6
  the complex of Pink1 + 110835558 [TOM40] + Tom70 + Tom20 -> park (phosphorylation)
  ari-1 -> the complex of RpL40/RpS27A/110835200 [RP-S27Ae] + Marf group (ubiquitination)
  110837186 [SIAH1] group -> the complex of RpL40/RpS27A/110835200 [RP-S27Ae] + Marf group (ubiquitination)
  park -> the complex of RpL40/RpS27A/110835200 [RP-S27Ae] + Marf group (ubiquitination)
  park -| Marf
  Marf --- Opa1
  110833583 [MUL1] -> the complex of RpL40/RpS27A/110835200 [RP-S27Ae] + Marf group (ubiquitination)
  IKKepsilon -> ref(2)P; 110830012 [CALCOCO2] (phosphorylation)
  110830012 [CALCOCO2] --- Atg8a/110833331 [MAP1LC]
  ref(2)P --- Atg8a/110833331 [MAP1LC]
  110839312 [USP15] -| Marf group
  Marf group --- 110829537 [TAX1BP1]; ref(2)P; 110830012 [CALCOCO2]; 110828818 [NBR1]
  110829537 [TAX1BP1] --- Atg8a/110833331 [MAP1LC]
  110828818 [NBR1] --- Atg8a/110833331 [MAP1LC]
  Usp30 -| Marf group
  CkIIalpha/CkIIbeta -| 110832814 [FUNDC1] (phosphorylation)
  110832814 [FUNDC1] --- Atg8a/110833331 [MAP1LC]
  Src64B -| 110832814 [FUNDC1] (phosphorylation)
  110832732 [PGAM5] -| 110832814 [FUNDC1] (dephosphorylation)
  BNIP3 --- Atg8a/110833331 [MAP1LC]
  Ras85D group (Ras85D, Ras64B, 110839079 [KRAS], 110839080 [KRAS], 110837997 [MRAS]) -> 110835163 [HIF1A] (indirect effect)
  110835163 [HIF1A] => BNIP3
  bsk -> Jra (phosphorylation)
  crc => park
  zda --- Atg8a/110833331 [MAP1LC]
  110833583 [MUL1] --- Atg8a/110833331 [MAP1LC]
  110830198 [SAM50] --- Atg8a/110833331 [MAP1LC]
  Phb2 --- Atg8a/110833331 [MAP1LC]
  110831457 [MTX]/110840293 [MTX] --- Atg8a/110833331 [MAP1LC]
  Rabex-5 -> Rab5
  the complex of Mon1 + Ccz1 -> Rab7
  park -> Mitf (indirect effect)
  Fis1 -> Tbc1d15-17
  Tbc1d15-17 -> Rab7

## Genes
  110833496: uncharacterized protein LOC110833496 isoform X1 [K17985]
  Pink1 (110830315): uncharacterized protein LOC110830315 [K05688; EC 2.7.11.1]
  110835558: mitochondrial import receptor subunit TOM40 homolog 1-like [K11518]
  Tom20 (110836097): mitochondrial import receptor subunit TOM20 homolog [K17770]
  Tom70 (110831508): mitochondrial import receptor subunit TOM70 [K17768]
  park (110826528): E3 ubiquitin-protein ligase parkin [K04556; EC 2.3.2.31]
  110839303: E3 ubiquitin-protein ligase MARCH5-like [K10660; EC 2.3.2.27]
  Smurf (110837616): E3 ubiquitin-protein ligase SMURF2 [K04678; EC 2.3.2.26]
  110832360: E3 ubiquitin-protein ligase AMFR-like [K10636; EC 2.3.2.36]
  110833583: mitochondrial ubiquitin ligase activator of nfkb 1-A-like [K15688; EC 2.3.2.27]
  HUWE1 (110840748): E3 ubiquitin-protein ligase HUWE1-like [K10592; EC 2.3.2.26]
  110837186: E3 ubiquitin-protein ligase SIAH1B-like [K04506; EC 2.3.2.27]
  110831982: E3 ubiquitin-protein ligase SIAH1-like isoform X1 [K04506; EC 2.3.2.27]
  110831983: E3 ubiquitin-protein ligase Siah1-like [K04506; EC 2.3.2.27]
  110828903: E3 ubiquitin-protein ligase SIAH1-like [K04506; EC 2.3.2.27]
  110829342: E3 ubiquitin-protein ligase siah-1-like [K04506; EC 2.3.2.27]
  110837177: E3 ubiquitin-protein ligase siah-1-like [K04506; EC 2.3.2.27]
  110837178: E3 ubiquitin-protein ligase siah-1-like [K04506; EC 2.3.2.27]
  110837181: E3 ubiquitin-protein ligase SIAH1B-like [K04506; EC 2.3.2.27]
  110837183: E3 ubiquitin-protein ligase SIAH1-like [K04506; EC 2.3.2.27]
  110836180: E3 ubiquitin-protein ligase sina-like isoform X1 [K04506; EC 2.3.2.27]
  110839042: probable E3 ubiquitin-protein ligase sinah [K04506; EC 2.3.2.27]
  110840248: E3 ubiquitin-protein ligase siah-1-like [K04506; EC 2.3.2.27]
  110840251: E3 ubiquitin-protein ligase sina-like [K04506; EC 2.3.2.27]
  110840252: E3 ubiquitin-protein ligase sina-like [K04506; EC 2.3.2.27]
  110840253: E3 ubiquitin-protein ligase siah-1-like [K04506; EC 2.3.2.27]
  110840254: E3 ubiquitin-protein ligase sina-like [K04506; EC 2.3.2.27]
  110840256: putative E3 ubiquitin-protein ligase SINAT1 [K04506; EC 2.3.2.27]
  110840257: E3 ubiquitin-protein ligase siah-1-like [K04506; EC 2.3.2.27]
  110840259: E3 ubiquitin-protein ligase sina-like [K04506; EC 2.3.2.27]
  110826904: E3 ubiquitin-protein ligase sina-like [K04506; EC 2.3.2.27]
  110834849: E3 ubiquitin-protein ligase SIAH1-like isoform X1 [K04506; EC 2.3.2.27]
  110834850: E3 ubiquitin-protein ligase SIAH1-like [K04506; EC 2.3.2.27]
  110838571: E3 ubiquitin-protein ligase sina-like isoform X1 [K04506; EC 2.3.2.27]
  110838810: probable E3 ubiquitin-protein ligase sinah [K04506; EC 2.3.2.27]
  110832860: E3 ubiquitin-protein ligase Siah1-like isoform X1 [K04506; EC 2.3.2.27]
  110833383: uncharacterized protein LOC110833383 [K04506; EC 2.3.2.27]
  ari-1 (110829783): potential E3 ubiquitin-protein ligase ariadne-1 isoform X1 [K11968; EC 2.3.2.31]
  Marf (110831218): transmembrane GTPase Marf isoform X1 [K06030; EC 3.6.5.-]
  Miro (110833594): mitochondrial Rho GTPase isoform X1 [K07870; EC 3.6.5.-]
  RpL40 (110834921): ubiquitin-60S ribosomal protein L40 [K02927]
  110835200: ubiquitin-like [K02977]
  RpS27A (110831851): ubiquitin-40S ribosomal protein S27a [K02977]
  110829537: tax1-binding protein 1 homolog isoform X1 [K21347]
  ref(2)P (110830632): sequestosome-1 [K14381]
  110830012: uncharacterized protein LOC110830012 isoform X1 [K21348]
  110828818: uncharacterized protein LOC110828818 [K17987]
  IKKepsilon (110836419): serine/threonine-protein kinase TBK1 [K05410; EC 2.7.11.10]
  Atg8a (110840790): gamma-aminobutyric acid receptor-associated protein [K08341]
  110833331: microtubule-associated proteins 1A/1B light chain 3C-like isoform X1 [K10435]
  Atg6 (110830760): beclin-1-like protein [K08334]
  110839312: ubiquitin carboxyl-terminal hydrolase 15-like [K21343; EC 3.4.19.12]
  Usp30 (110841211): ubiquitin carboxyl-terminal hydrolase 30 homolog isoform X1 [K11851; EC 3.4.19.12]
  110832732: serine/threonine-protein phosphatase Pgam5, mitochondrial-like isoform X1 [K15637; EC 3.1.3.16]
  CkIIalpha (110827390): casein kinase II subunit alpha isoform X1 [K03097; EC 2.7.11.1]
  CkIIbeta (110831175): casein kinase II subunit beta isoform X1 [K03115]
  Src64B (110831651): tyrosine-protein kinase Src64B [K05704; EC 2.7.10.2]
  110832814: FUN14 domain-containing protein 1 isoform X1 [K17986]
  BNIP3 (110829053): BCL2/adenovirus E1B 19 kDa protein-interacting protein 3 [K15464]
  zda (110836461): peptidyl-prolyl cis-trans isomerase FKBP8-like isoform X1 [K09574; EC 5.2.1.8]
  110830198: sorting and assembly machinery component 50 homolog isoform X1 [K07277]
  Phb2 (110840199): prohibitin-2 isoform X1 [K17081]
  110831457: metaxin-1 isoform X1 [K17776]
  110840293: metaxin-2-like isoform X1 [K17776]
  crc (110834497): uncharacterized protein LOC110834497 isoform X1 [K04374]
  bsk (110831056): stress-activated protein kinase JNK isoform X1 [K04440; EC 2.7.11.24]
  Jra (110827968): transcription factor AP-1 [K04448]
  110839079: GTPase HRas [K07827]
  110839080: GTPase HRas [K07827]
  Ras85D (110839890): GTPase HRas [K07827]
  110837997: ras-related protein M-Ras-like [K07831]
  Ras64B (110833376): ras-like protein 2 [K07830]
  110835163: endothelial PAS domain-containing protein 1-like isoform X1 [K08268]
  foxo (110839185): forkhead box protein O-like [K09408]
  Mitf (110835699): transcription factor EC isoform X1 [K09455]
  Rabex-5 (110828043): rab5 GDP/GTP exchange factor isoform X1 [K20131]
  Rab5 (110841319): ras-related protein Rab-5B isoform X1 [K07888, K07889]
  Mon1 (110840822): protein SAND isoform X1 [K20195]
  Ccz1 (110833561): vacuolar fusion protein CCZ1 homolog isoform X1 [K27045]
  Rab7 (110841201): ras-related protein rab7 [K07897; EC 3.6.5.2]
  Tbc1d15-17 (110827538): TBC1 domain family member 15 [K20168]
  Fis1 (110830908): mitochondrial fission 1 protein isoform X1 [K17969]
  Atg9 (110834029): autophagy-related protein 9A isoform X1 [K17907]
  Opa1 (110838303): dynamin-like 120 kDa protein, mitochondrial [K17079; EC 3.6.5.5]
  TER94 (110839062): transitional endoplasmic reticulum ATPase TER94 [K13525]

The pathway described above: Mitophagy - animal - Zootermopsis nevadensis (dampwood termite)
KEGG pathway zne04137
Class: Cellular Processes > Transport and catabolism
